A KEGG organism pathway
Organism: Candidatus Palibaumannia cicadellinicola B-GSS (Prokaryotes > Bacteria > other Gammaproteobacteria > Palibaumannia)
The steps and any description are KEGG's general ones. This genome's genes are matched to them by orthology.

Reaction sequence 1:
(1) L-Aspartate => Iminoaspartate. L-Aspartate + Oxygen <=> Iminoaspartate + Hydrogen peroxide (R00481, EC 1.4.3.16). Catalysed by L-aspartate oxidase: nadB (AB162_557).
(2) Iminoaspartate => Quinolinate. Quinolinate + 2 H2O + Orthophosphate <=> Iminoaspartate + Glycerone phosphate (R04292, EC 2.5.1.72). Catalysed by quinolinate synthase: nadA (AB162_081).
(3) Quinolinate => Nicotinate D-ribonucleotide. Nicotinate D-ribonucleotide + Diphosphate + CO2 <=> Quinolinate + 5-Phospho-alpha-D-ribose 1-diphosphate (R03348, EC 2.4.2.19). Catalysed by nicotinate-nucleotide pyrophosphorylase (carboxylating): nadC (AB162_458).
(4) Nicotinate D-ribonucleotide <=> Deamino-NAD+. ATP + Nicotinate D-ribonucleotide <=> Diphosphate + Deamino-NAD+ (R03005, EC 2.7.7.18). Catalysed by nicotinate-nucleotide adenylyltransferase: nadD (AB162_196).
(5) Deamino-NAD+ => NAD+. ATP + Deamino-NAD+ + Ammonia <=> AMP + Diphosphate + NAD+ (R00189, EC 6.3.1.5). Catalysed by NAD+ synthase: nadE (AB162_235).

Further reactions:
Nicotinamide D-ribonucleotide <=> NAD+. ATP + Nicotinamide D-ribonucleotide <=> Diphosphate + NAD+ (R00137, EC 2.7.7.18). Catalysed by nicotinate-nucleotide adenylyltransferase: nadD.
NAD+ => NADP+. ATP + NAD+ <=> ADP + NADP+ (R00104, EC 2.7.1.23). Catalysed by NAD+ kinase: nadK (AB162_554).

The pathway described above: Nicotinate and nicotinamide metabolism - Candidatus Palibaumannia cicadellinicola B-GSS
KEGG pathway bcig00760
Class: Metabolism > Metabolism of cofactors and vitamins

Modules complete in this genome:
NAD biosynthesis, aspartate => quinolinate => NAD (M00115)
